ATP-dependent chromatin remodeling - Vulpes vulpes (red fox)
KEGG pathway vvp03082
Organism: Vulpes vulpes (red fox) (Eukaryotes > Animals > Mammals > Carnivora)
The steps and any description are KEGG's general ones. This genome's genes are matched to them by orthology.
Class: Genetic Information Processing > Chromosome

[Genes]
* POLE3 (112923084): DNA polymerase epsilon subunit 3 [K02326; EC 2.7.7.7]
* RUVBL1 (112914478): ruvB-like 1 [K04499; EC 5.6.2.4]
* UCHL5 (112914352): ubiquitin carboxyl-terminal hydrolase isozyme L5 isoform X1 [K05610; EC 3.4.19.12]
* ACTG1 (112920888): LOW QUALITY PROTEIN: actin, cytoplasmic 2 [K05692]
* ACTB (112929326): LOW QUALITY PROTEIN: actin, cytoplasmic 1 [K05692]
* HDAC2 (112925191): histone deacetylase 2 [K06067; EC 3.5.1.98]
* HDAC1 (112931745): histone deacetylase 1 [K06067; EC 3.5.1.98]
* TRRAP (112909996): transformation/transcription domain-associated protein isoform X1 [K08874]
* YY2 (112919117): transcription factor YY2 [K09201]
* YY1 (112930237): transcriptional repressor protein YY1 [K09201]
* RBBP4 (112931682): histone-binding protein RBBP4 isoform X1 [K10752]
* H2AC21 (112907771): histone H2A type 2-B [K11251]
* H2AC20 (112907772): histone H2A type 2-C [K11251]
* 112910275: histone H2A type 1-H-like [K11251]
* 112910304: histone H2A type 1-H-like [K11251]
* 112910307: histone H2A type 1-E [K11251]
* 112910308: histone H2A type 1-E-like [K11251]
* 112910309: histone H2A type 1-E [K11251]
* 112910310: histone H2A type 1-E [K11251]
* 112910311: histone H2A type 1-B/E-like [K11251]
* 112910313: histone H2A type 1-E-like [K11251]
* 112910314: histone H2A type 1-E-like [K11251]
* 112910358: histone H2A type 1-E-like [K11251]
* H2AZ2 (112911708): histone H2A.V [K11251]
* H2AC25 (112911983): histone H2A type 1-H [K11251]
* 112913047: histone H2A-Bbd type 2/3-like [K11251]
* MACROH2A1 (112917035): core histone macro-H2A.1 isoform X1 [K11251]
* H2AJ (112917261): histone H2A.J [K11251]
* H2AX (112920333): histone H2AX [K11251]
* 112920410: histone H2A type 1-C-like [K11251]
* 112920416: histone H2A type 1-E-like [K11251]
* 112920449: histone H2A type 1-A-like isoform X1 [K11251]
* H2AC6 (112920474): histone H2A type 1-C [K11251]
* 112920480: histone H2A type 1-B/E [K11251]
* MACROH2A2 (112923968): core histone macro-H2A.2 [K11251]
* 112929934: histone H2A-Bbd type 1-like [K11251]
* H2AL3 (112929946): histone H2A-Bbd type 1-like [K11251]
* H2AZ1 (112932659): histone H2A.Z [K11251]
* KAT5 (112924252): histone acetyltransferase KAT5 isoform X1 [K11304; EC 2.3.1.48]
* ING3 (112910606): inhibitor of growth protein 3 [K11319]
* EP400 (112911597): E1A-binding protein p400 isoform X1 [K11320; EC 5.6.2.-]
* BRD8 (112921957): bromodomain-containing protein 8 isoform X1 [K11321]
* 112921960: bromodomain-containing protein 8-like [K11321]
* EPC1 (112921589): enhancer of polycomb homolog 1 isoform X1 [K11322]
* EPC2 (112926864): enhancer of polycomb homolog 2 isoform X1 [K11322]
* DMAP1 (112914812): DNA methyltransferase 1-associated protein 1 [K11324]
* RUVBL2 (112931517): ruvB-like 2 [K11338; EC 5.6.2.3]
* MORF4L1 (112922772): mortality factor 4-like protein 1 [K11339]
* ACTL6A (112926222): actin-like protein 6A isoform X1 [K11340]
* YEATS4 (112922281): YEATS domain-containing protein 4 [K11341]
* MORF4L2 (112911523): mortality factor 4-like protein 2 [K11342]
* MRGBP (112932247): MRG/MORF4L-binding protein [K11343]
* MEAF6 (112914667): chromatin modification-related protein MEAF6 [K11344]
* MBD3 (112935463): methyl-CpG-binding domain protein 3 isoform X1 [K11591]
* CHD3 (112924861): LOW QUALITY PROTEIN: chromodomain-helicase-DNA-binding protein 3 [K11642; EC 5.6.2.-]
* CHD4 (112917351): chromodomain-helicase-DNA-binding protein 4 isoform X1 [K11643; EC 5.6.2.-]
* SMARCA4 (112908164): transcription activator BRG1 isoform X1 [K11647; EC 5.6.2.-]
* SMARCA2 (112922132): probable global transcription activator SNF2L2 [K11647; EC 5.6.2.-]
* SMARCB1 (112907555): SWI/SNF-related matrix-associated actin-dependent regulator of chromatin subfamily B member 1 isoform X1 [K11648]
* SMARCC1 (112908749): SWI/SNF complex subunit SMARCC1 [K11649]
* SMARCC2 (112922388): SWI/SNF complex subunit SMARCC2 [K11649]
* SMARCD3 (112916248): SWI/SNF-related matrix-associated actin-dependent regulator of chromatin subfamily D member 3 [K11650]
* SMARCD2 (112920709): SWI/SNF-related matrix-associated actin-dependent regulator of chromatin subfamily D member 2 [K11650]
* SMARCD1 (112921128): SWI/SNF-related matrix-associated actin-dependent regulator of chromatin subfamily D member 1 isoform X1 [K11650]
* SMARCE1 (112917760): SWI/SNF-related matrix-associated actin-dependent regulator of chromatin subfamily E member 1 isoform X1 [K11651]
* ACTL6B (112935668): actin-like protein 6B isoform X1 [K11652]
* ARID1A (112931792): AT-rich interactive domain-containing protein 1A isoform X1 [K11653]
* ARID1B (112935151): LOW QUALITY PROTEIN: AT-rich interactive domain-containing protein 1B [K11653]
* SMARCA5 (112930652): SWI/SNF-related matrix-associated actin-dependent regulator of chromatin subfamily A member 5 [K11654; EC 5.6.2.-]
* BAZ1A (112935334): bromodomain adjacent to zinc finger domain protein 1A isoform X1 [K11655]
* CHRAC1 (112909212): chromatin accessibility complex protein 1 isoform X1 [K11656]
* RSF1 (112928616): remodeling and spacing factor 1 isoform X1 [K11657]
* BAZ1B (112935792): tyrosine-protein kinase BAZ1B [K11658]
* RBBP7 (112919142): histone-binding protein RBBP7 isoform X1 [K11659]
* MTA3 (112916612): metastasis-associated protein MTA3 isoform X1 [K11660]
* MTA2 (112924372): metastasis-associated protein MTA2 isoform X1 [K11660]
* MTA1 (112930318): metastasis-associated protein MTA1 [K11660]
* SRCAP (112929244): helicase SRCAP isoform X1 [K11661; EC 5.6.2.-]
* ACTR6 (112930680): actin-related protein 6 isoform X1 [K11662]
* ZNHIT1 (112935698): zinc finger HIT domain-containing protein 1 isoform X1 [K11663]
* VPS72 (112907702): vacuolar protein sorting-associated protein 72 homolog [K11664]
* INO80 (112919962): chromatin-remodeling ATPase INO80 [K11665; EC 5.6.2.-]
* INO80B (112916717): INO80 complex subunit B [K11666]
* INO80C (112918822): INO80 complex subunit C isoform X1 [K11667]
* INO80D (112922844): INO80 complex subunit D [K11668]
* INO80E (112929214): INO80 complex subunit E isoform X1 [K11669]
* TFPT (112909421): TCF3 fusion partner isoform X1 [K11670]
* NFRKB (112920256): nuclear factor related to kappa-B-binding protein isoform X1 [K11671]
* ACTR5 (112928130): actin-related protein 5 [K11672]
* ACTR8 (112910027): actin-related protein 8 isoform X1 [K11673]
* MCRS1 (112921113): microspherule protein 1 isoform X1 [K11674]
* BRD7 (112929603): bromodomain-containing protein 7 isoform X1 [K11723]
* SMARCA1 (112934630): probable global transcription activator SNF2L1 isoform X1 [K11727; EC 5.6.2.-]
* BPTF (112920721): nucleosome-remodeling factor subunit BPTF isoform X1 [K11728]
* PBRM1 (112910293): protein polybromo-1 isoform X1 [K11757]
* ARID2 (112921066): AT-rich interactive domain-containing protein 2 isoform X1 [K11765]
* DPF2 (112924268): zinc finger protein ubi-d4 isoform X1 [K13196]
* BAZ2A (112922370): bromodomain adjacent to zinc finger domain protein 2A isoform X1 [K15224]
* SS18 (112925713): protein SSXT isoform X1 [K15623]
* SS18L1 (112932151): calcium-responsive transactivator isoform X1 [K15623]
* BRD9 (112935448): bromodomain-containing protein 9 isoform X1 [K22184]
* PHF10 (112925196): PHD finger protein 10 isoform X1 [K22197]
* DPF3 (112927240): zinc finger protein DPF3 [K22198]
* DPF1 (112928426): zinc finger protein neuro-d4 isoform X1 [K22198]
* GATAD2A (112912807): transcriptional repressor p66-alpha isoform X1 [K23194]
* GATAD2B (112918867): transcriptional repressor p66-beta [K23194]
* PHF6 (112907843): PHD finger protein 6 isoform X1 [K23310]
* BACC1 (112924806): chromatin complexes subunit BAP18 isoform X1 [K23406]
* BCL7C (112929251): B-cell CLL/lymphoma 7 protein family member C [K25605]
* BCL7A (112935219): B-cell CLL/lymphoma 7 protein family member A [K25605]
* BCL7B (112935713): B-cell CLL/lymphoma 7 protein family member B isoform X1 [K25605]
* BICRA (112931525): BRD4-interacting chromatin-remodeling complex-associated protein [K25612]
* BICRAL (112913995): BRD4-interacting chromatin-remodeling complex-associated protein-like [K25613]
* CECR2 (112917433): cat eye syndrome critical region protein 2 isoform X1 [K25830]
* BAZ2B (112916480): bromodomain adjacent to zinc finger domain protein 2B isoform X1 [K26167]
* CDK2AP1 (112933840): cyclin-dependent kinase 2-associated protein 1 isoform X1 [K26454]
* CDK2AP2 (112924177): cyclin-dependent kinase 2-associated protein 2 [K26455]
